3,4-dihydroxybenzoate biosynthesis in Spathaspora passalidarum NRRL Y-27907

Class: Aromatic compound metabolism. Proteins placed by automatic annotation (unreviewed entries).

Sub-pathway: 3,4-dihydroxybenzoate from 3-dehydroquinate
Step 1 of 2: 3-dehydroquinate dehydratase (EC 4.2.1.10). Genes: DQD1 (SPAPADRAFT_60302, G3AKR6)
  3-dehydroquinate = 3-dehydroshikimate + H2O [RHEA:21096]
